Organism: Cnemophilus loriae. Proteins placed by automatic annotation (unreviewed entries).

Member: 4-hydroxybenzoate polyprenyltransferase (EC 2.5.1.39). Genes: Ubiad1 (CNELOR_R11326, A0A7K8AZR4)
  menadiol + (2E,6E,10E)-geranylgeranyl diphosphate = menaquinol-4 + diphosphate [RHEA:74083]
  all-trans-decaprenyl diphosphate + 4-hydroxybenzoate = 4-hydroxy-3-(all-trans-decaprenyl)benzoate + diphosphate [RHEA:44564]

Pathway: menaquinone biosynthesis (quinol/quinone metabolism) in Cnemophilus loriae.
